# Ribosome - Staphylococcus pettenkoferi
KEGG pathway spet03010
Organism: Staphylococcus pettenkoferi (Prokaryotes > Bacteria > Bacilli > Staphylococcus)
Projected from a reference pathway through KEGG orthologs, so not all of it need apply to this organism.
Class: Genetic Information Processing > Translation

Genes
  CEP67_03735: 16S ribosomal RNA [K01977]
  CEP67_04310: 16S ribosomal RNA [K01977]
  CEP67_04860: 16S ribosomal RNA [K01977]
  CEP67_09110: 16S ribosomal RNA [K01977]
  CEP67_09395: 16S ribosomal RNA [K01977]
  CEP67_09410: 16S ribosomal RNA [K01977]
  CEP67_03720: 23S ribosomal RNA [K01980]
  CEP67_04305: 23S ribosomal RNA [K01980]
  CEP67_04855: 23S ribosomal RNA [K01980]
  CEP67_09115: 23S ribosomal RNA [K01980]
  CEP67_09400: 23S ribosomal RNA [K01980]
  CEP67_09420: 23S ribosomal RNA [K01980]
  rrf (CEP67_03715): 5S ribosomal RNA [K01985]
  rrf (CEP67_04300): 5S ribosomal RNA [K01985]
  rrf (CEP67_04850): 5S ribosomal RNA [K01985]
  rrf (CEP67_09120): 5S ribosomal RNA [K01985]
  rrf (CEP67_09350): 5S ribosomal RNA [K01985]
  rrf (CEP67_09405): 5S ribosomal RNA [K01985]
  rrf (CEP67_09425): 5S ribosomal RNA [K01985]
  CEP67_01920: 30S ribosomal protein S1 [K02945]
  rpsB (CEP67_00970): 30S ribosomal protein S2 [K02967]
  CEP67_05130: 30S ribosomal protein S3 [K02982]
  CEP67_03060: 30S ribosomal protein S4 [K02986]
  CEP67_05075: 30S ribosomal protein S5 [K02988]
  CEP67_08770: 30S ribosomal protein S6 [K02990]
  CEP67_09580: 30S ribosomal protein S7 [K02992]
  CEP67_05090: 30S ribosomal protein S8 [K02994]
  CEP67_04995: 30S ribosomal protein S9 [K02996]
  CEP67_05165: 30S ribosomal protein S10 [K02946]
  CEP67_05035: 30S ribosomal protein S11 [K02948]
  CEP67_09575: 30S ribosomal protein S12 [K02950]
  CEP67_05040: 30S ribosomal protein S13 [K02952]
  CEP67_01315: 30S ribosomal protein S14 [K02954]
  CEP67_05095: 30S ribosomal protein S14 type Z [K02954]
  CEP67_01055: 30S ribosomal protein S15 [K02956]
  CEP67_00885: 30S ribosomal protein S16 [K02959]
  CEP67_05115: 30S ribosomal protein S17 [K02961]
  rpsR (CEP67_08780): 30S ribosomal protein S18 [K02963]
  CEP67_05140: 30S ribosomal protein S19 [K02965]
  CEP67_02395: 30S ribosomal protein S20 [K02968]
  CEP67_02345: 30S ribosomal protein S21 [K02970]
  CEP67_09535: 50S ribosomal protein L1 [K02863]
  CEP67_05145: 50S ribosomal protein L2 [K02886]
  CEP67_05160: 50S ribosomal protein L3 [K02906]
  CEP67_05155: 50S ribosomal protein L4 [K02926]
  CEP67_05100: 50S ribosomal protein L5 [K02931]
  CEP67_05085: 50S ribosomal protein L6 [K02933]
  CEP67_09570: 50S ribosomal protein L7ae-like protein [K07590]
  CEP67_08570: 50S ribosomal protein L9 [K02939]
  CEP67_09540: 50S ribosomal protein L10 [K02864]
  rplK (CEP67_09530): 50S ribosomal protein L11 [K02867]
  CEP67_09545: 50S ribosomal protein L7/L12 [K02935]
  CEP67_05000: 50S ribosomal protein L13 [K02871]
  CEP67_05110: 50S ribosomal protein L14 [K02874]
  CEP67_05065: 50S ribosomal protein L15 [K02876]
  CEP67_05125: 50S ribosomal protein L16 [K02878]
  CEP67_05025: 50S ribosomal protein L17 [K02879]
  CEP67_05080: 50S ribosomal protein L18 [K02881]
  CEP67_00900: 50S ribosomal protein L19 [K02884]
  CEP67_02860: 50S ribosomal protein L20 [K02887]
  rplU (CEP67_02710): 50S ribosomal protein L21 [K02888]
  CEP67_05135: 50S ribosomal protein L22 [K02890]
  CEP67_05150: 50S ribosomal protein L23 [K02892]
  CEP67_05105: 50S ribosomal protein L24 [K02895]
  CEP67_09240: 50S ribosomal protein L25 [K02897]
  CEP67_02700: 50S ribosomal protein L27 [K02899]
  CEP67_00800: 50S ribosomal protein L28 [K02902]
  CEP67_05120: 50S ribosomal protein L29 [K02904]
  CEP67_05070: 50S ribosomal protein L30 [K02907]
  rpmE2 (CEP67_04625): type B 50S ribosomal protein L31 [K02909]
  rpmF (CEP67_00480): 50S ribosomal protein L32 [K02911]
  rpmG (CEP67_01310): 50S ribosomal protein L33 [K02913]
  rpmG (CEP67_02230): 50S ribosomal protein L33 [K02913]
  rpmG (CEP67_09515): 50S ribosomal protein L33 [K02913]
  CEP67_08645: 50S ribosomal protein L34 [K02914]
  CEP67_02865: 50S ribosomal protein L35 [K02916]
  CEP67_05045: 50S ribosomal protein L36 [K02919]
